Peptidoglycan biosynthesis in Micromonospora siamensis

Class: Cell wall biogenesis. Proteins placed by automatic annotation (unreviewed entries).

Member: D-alanine--D-alanine ligase (EC 6.3.2.4). Genes: ddl (GA0074704_0560, A0A1C5GVC7), ddl (GA0074704_1985, A0A1C5HM59)
  2 D-alanine + ATP = D-alanyl-D-alanine + ADP + phosphate + H(+) [RHEA:11224]
Member: UDP-N-acetylmuramate dehydrogenase (EC 1.3.1.98). Genes: murB (GA0074704_0052, A0A1C5GKP4)
  UDP-N-acetyl-alpha-D-muramate + NADP(+) = UDP-N-acetyl-3-O-(1-carboxyvinyl)-alpha-D-glucosamine + NADPH + H(+) [RHEA:12248]
Member: UDP-N-acetylglucosamine 1-carboxyvinyltransferase (EC 2.5.1.7). Genes: murA (GA0074704_4643, A0A1C5JLF2), murA (GA0074704_5232, A0A1C5JZ67)
  phosphoenolpyruvate + UDP-N-acetyl-alpha-D-glucosamine = UDP-N-acetyl-3-O-(1-carboxyvinyl)-alpha-D-glucosamine + phosphate [RHEA:18681]
Member: UDP-N-acetylmuramate--L-alanine ligase (EC 6.3.2.8). Genes: murC (GA0074704_4536, A0A1C5JJM7)
  UDP-N-acetyl-alpha-D-muramate + L-alanine + ATP = UDP-N-acetyl-alpha-D-muramoyl-L-alanine + ADP + phosphate + H(+) [RHEA:23372]
Member: UDP-N-acetylmuramoyl-L-alanyl-D-glutamate--2,6-diaminopimelate ligase (EC 6.3.2.13). Genes: murE (GA0074704_4541, A0A1C5JIE4)
  UDP-N-acetyl-alpha-D-muramoyl-L-alanyl-D-glutamate + meso-2,6-diaminopimelate + ATP = UDP-N-acetyl-alpha-D-muramoyl-L-alanyl-gamma-D-glutamyl-meso-2,6-diaminopimelate + ADP + phosphate + H(+) [RHEA:23676]
Member: UDP-N-acetylmuramoyl-tripeptide--D-alanyl-D-alanine ligase (EC 6.3.2.10). Genes: murF (GA0074704_4540, A0A1C5JJ12)
  D-alanyl-D-alanine + UDP-N-acetyl-alpha-D-muramoyl-L-alanyl-gamma-D-glutamyl-meso-2,6-diaminopimelate + ATP = UDP-N-acetyl-alpha-D-muramoyl-L-alanyl-gamma-D-glutamyl-meso-2,6-diaminopimeloyl-D-alanyl-D-alanine + ADP + phosphate + H(+) [RHEA:28374]
Member: phospho-N-acetylmuramoyl-pentapeptide-transferase (EC 2.7.8.13). Genes: mraY (GA0074704_4539, A0A1C5JI81)
  UDP-N-acetyl-alpha-D-muramoyl-L-alanyl-gamma-D-glutamyl-meso-2,6-diaminopimeloyl-D-alanyl-D-alanine + di-trans,octa-cis-undecaprenyl phosphate = di-trans,octa-cis-undecaprenyl diphospho-N-acetyl-alpha-D-muramoyl-L-alanyl-D-glutamyl-meso-2,6-diaminopimeloyl-D-alanyl-D-alanine + UMP [RHEA:28386]
Member: undecaprenyldiphospho-muramoylpentapeptide beta-N-acetylglucosaminyltransferase (EC 2.4.1.227). Genes: murG (GA0074704_4537, A0A1C5JI84)
  di-trans,octa-cis-undecaprenyl diphospho-N-acetyl-alpha-D-muramoyl-L-alanyl-D-glutamyl-meso-2,6-diaminopimeloyl-D-alanyl-D-alanine + UDP-N-acetyl-alpha-D-glucosamine = di-trans,octa-cis-undecaprenyl diphospho-[N-acetyl-alpha-D-glucosaminyl-(1->4)]-N-acetyl-alpha-D-muramoyl-L-alanyl-D-glutamyl-meso-2,6-diaminopimeloyl-D-alanyl-D-alanine + UDP + H(+) [RHEA:31227]
Member: lipid II isoglutaminyl synthase (glutamine-hydrolyzing) (EC 6.3.5.13); glutaminase (EC 3.5.1.2). Genes: gatD (GA0074704_4547, A0A1C5JIJ5)
  beta-D-GlcNAc-(1->4)-Mur2Ac(oyl-L-Ala-gamma-D-Glu-L-Lys-D-Ala-D-Ala)-di-trans,octa-cis-undecaprenyl diphosphate + L-glutamine + ATP + H2O = beta-D-GlcNAc-(1->4)-Mur2Ac(oyl-L-Ala-D-isoglutaminyl-L-Lys-D-Ala-D-Ala)-di-trans,octa-cis-undecaprenyl diphosphate + L-glutamate + ADP + phosphate + H(+) [RHEA:57928]
  L-glutamine + H2O = L-glutamate + NH4(+) [RHEA:15889]
Member: lipid II isoglutaminyl synthase (glutamine-hydrolyzing) (EC 6.3.5.13). Genes: murT (GA0074704_4546, A0A1C5JK29)
  beta-D-GlcNAc-(1->4)-Mur2Ac(oyl-L-Ala-gamma-D-Glu-L-Lys-D-Ala-D-Ala)-di-trans,octa-cis-undecaprenyl diphosphate + L-glutamine + ATP + H2O = beta-D-GlcNAc-(1->4)-Mur2Ac(oyl-L-Ala-D-isoglutaminyl-L-Lys-D-Ala-D-Ala)-di-trans,octa-cis-undecaprenyl diphosphate + L-glutamate + ADP + phosphate + H(+) [RHEA:57928]
  beta-D-GlcNAc-(1->4)-Mur2Ac(oyl-L-Ala-gamma-D-O-P-Glu-L-Lys-D-Ala-D-Ala)-di-trans,octa-cis-undecaprenyl diphosphate + NH4(+) = beta-D-GlcNAc-(1->4)-Mur2Ac(oyl-L-Ala-D-isoglutaminyl-L-Lys-D-Ala-D-Ala)-di-trans,octa-cis-undecaprenyl diphosphate + phosphate + H(+) [RHEA:57932]
  beta-D-GlcNAc-(1->4)-Mur2Ac(oyl-L-Ala-gamma-D-Glu-L-Lys-D-Ala-D-Ala)-di-trans,octa-cis-undecaprenyl diphosphate + ATP = beta-D-GlcNAc-(1->4)-Mur2Ac(oyl-L-Ala-gamma-D-O-P-Glu-L-Lys-D-Ala-D-Ala)-di-trans,octa-cis-undecaprenyl diphosphate + ADP [RHEA:59488]
Member: UDP-N-acetyl-alpha-D-muramoyl-L-alanyl-L-glutamate epimerase (EC 5.1.1.23). Genes: murL (GA0074704_4304, A0A1C5JAF4)
  UDP-N-acetyl-alpha-D-muramoyl-L-alanyl-L-glutamate + ATP + H2O = UDP-N-acetyl-alpha-D-muramoyl-L-alanyl-D-glutamate + AMP + diphosphate + H(+) [RHEA:58812]
Member: UDP-N-acetylmuramoyl-L-alanine--L-glutamate ligase (EC 6.3.2.53). Genes: murD2 (GA0074704_4303, A0A1C5JAD0)
  UDP-N-acetyl-alpha-D-muramoyl-L-alanine + L-glutamate + ATP = UDP-N-acetyl-alpha-D-muramoyl-L-alanyl-L-glutamate + ADP + phosphate + H(+) [RHEA:58816]
Other members. Genes: GA0074704_1863 (A0A1C5HJV0), GA0074704_1864 (A0A1C5HL10), GA0074704_3708 (A0A1C5IRQ7), GA0074704_3826 (A0A1C5IUH8), GA0074704_4827 (A0A1C5JQN5)
